N(7)-methylguanine-tRNA biosynthesis in Ralstonia insidiosa

Class: tRNA modification. Proteins placed by automatic annotation (unreviewed entries).

Member: tRNA (guanine(46)-N(7))-methyltransferase (EC 2.1.1.33). Genes: trmB (A9Y76_03490, A0A191ZU18)
  guanosine(46) in tRNA + S-adenosyl-L-methionine = N(7)-methylguanosine(46) in tRNA + S-adenosyl-L-homocysteine [RHEA:42708]
